23S rRNA modification in Candidatus Koribacter versatilis Ellin345

Genome GCF_000014005.1 (Acidobacteriota); 5 of 12 orthologous groups present.

- RlmH, 23S rRNA pseudoU1915 N3-methylase RlmH (COG1576; EC 2.1.1.177): ACID345_RS00125 (WP_011520831.1, 146 aa)
- RlmK, 23S rRNA G2069 N7-methylase RlmK or C1962 C5-methylase RlmI (COG1092; EC 2.1.1.264): ACID345_RS24825 (WP_011525563.1, 405 aa)
- RlmN, 23S rRNA A2503 and tRNA A37 adenine C2-methylase RlmN (COG0820; EC 2.1.1.192): ACID345_RS08050 (WP_083763691.1, 366 aa)
- RluA, 23S rRNA- or tRNA-specific pseudouridine synthase RluA (COG0564; EC 5.4.99.28;EC 5.4.99.29): ACID345_RS17270 (WP_011524145.1, 333 aa)
- YhaM, 23S rRNA maturation 3'-5' exoribonuclease YhaM (COG3481): ACID345_RS15300 (WP_011523769.1, 196 aa), ACID345_RS22325 (WP_011525091.1, 375 aa)
Not found in this genome: RlmE (COG0293), RlmF (COG3129), RlmJ (COG2961), RlmL (COG0116), RlmM (COG2933), RlhA (COG0826), MrnC (COG1939)
